MapMan bin: Chromatin organisation > nucleosome remodeling > SWR1 chromatin remodeling complex > component SWC6
Species: Oryza sativa ssp. japonica
Database: MapMan bin assignment (PLAZA 5.0)
Identifier: 12.4.4.3
Parent bin: Chromatin organisation > nucleosome remodeling > SWR1 chromatin remodeling complex

Genes assigned to this bin (1):
- LOC4332920 (SWR1 complex subunit 6)
